Organism: Galdieria sulphuraria
Source: MapMan bin assignment (Mercator4 X4, Ensembl Plants 39)

Genes assigned to this bin (1):
- Gasu_50930 (splicing factor U2AF 35 kDa subunit)

MapMan bin: RNA processing > RNA splicing > U2-type-intron-specific major spliceosome > U2 small nuclear ribonucleoprotein particle (snRNP) > U2AF pre-RNA splicing auxiliary factor complex > small subunit
Identifier: 16.4.1.2.11.2
Parent bin: RNA processing > RNA splicing > U2-type-intron-specific major spliceosome > U2 small nuclear ribonucleoprotein particle (snRNP) > U2AF pre-RNA splicing auxiliary factor complex
